Clusters of the STRING functional association network
Organism: Solanum tuberosum

Organellar large ribosomal subunit, and rRNA binding: M0ZMD5_SOLTU, M0ZND0_SOLTU, M0ZWB6_SOLTU, M1A989_SOLTU, M1AH18_SOLTU, M1AMN3_SOLTU, M1AWE0_SOLTU, M1AYK6_SOLTU, M1B312_SOLTU, M1B5J4_SOLTU, M1B9U2_SOLTU, M1BCQ5_SOLTU, M1BE47_SOLTU, M1BEQ3_SOLTU, M1BP07_SOLTU, M1BQF5_SOLTU, M1BRG5_SOLTU, M1BWL5_SOLTU, M1C3W8_SOLTU, M1C5C5_SOLTU, M1C7B2_SOLTU, M1CGN3_SOLTU, M1CI41_SOLTU, M1CNA2_SOLTU, M1CWR8_SOLTU, M1D7T8_SOLTU, M1DP60_SOLTU
Mixed, incl. Phosphatidylethanolamine metabolic process, and Phosphoethanolamine N-methyltransferase: M0ZKJ2_SOLTU, M0ZM93_SOLTU, M0ZSL2_SOLTU, M0ZYG5_SOLTU, M0ZZ66_SOLTU, M1A4U0_SOLTU, M1AC31_SOLTU, M1AK28_SOLTU, M1AKP3_SOLTU, M1AKP4_SOLTU, M1AV11_SOLTU, M1B2K6_SOLTU, M1B4B4_SOLTU, M1B5G1_SOLTU, M1BEU9_SOLTU, PT1, M1BN42_SOLTU, M1BNM6_SOLTU, M1BP77_SOLTU, M1BRS8_SOLTU, M1BUS8_SOLTU, M1BWC2_SOLTU, M1C3S0_SOLTU, M1CBW6_SOLTU, M1CCJ6_SOLTU, M1CEQ5_SOLTU, M1CIS8_SOLTU, M1CM20_SOLTU, M1CT51_SOLTU, M1CUE5_SOLTU, M1CZ44_SOLTU, M1CZZ1_SOLTU, M1D1A5_SOLTU, M1D1K2_SOLTU, M1D2H1_SOLTU, M1D360_SOLTU, M1D6I8_SOLTU, M1DNM6_SOLTU
Mixed, incl. Phosphatidylethanolamine metabolic process, and Phosphoethanolamine N-methyltransferase: M0ZKJ2_SOLTU, M0ZYG5_SOLTU, M1A4U0_SOLTU, M1AC31_SOLTU, M1AK28_SOLTU, M1AKP3_SOLTU, M1AKP4_SOLTU, M1AV11_SOLTU, M1B2K6_SOLTU, M1B5G1_SOLTU, M1BEU9_SOLTU, M1BN42_SOLTU, M1BRS8_SOLTU, M1BUS8_SOLTU, M1BWC2_SOLTU, M1C3S0_SOLTU, M1CBW6_SOLTU, M1CCJ6_SOLTU, M1CEQ5_SOLTU, M1CM20_SOLTU, M1CT51_SOLTU, M1CZZ1_SOLTU, M1D360_SOLTU, M1D6I8_SOLTU
Mixed, incl. Choline/ethanolamine kinase, and Extension to Ser/Thr-type protein kinases: M0ZKJ2_SOLTU, M0ZYG5_SOLTU, M1AKP3_SOLTU, M1AV11_SOLTU, M1BEU9_SOLTU, M1BN42_SOLTU, M1BRS8_SOLTU, M1C3S0_SOLTU, M1CBW6_SOLTU, M1CEQ5_SOLTU, M1CM20_SOLTU, M1CZZ1_SOLTU, M1D360_SOLTU, M1D6I8_SOLTU
PH domain, and Serine/Threonine Kinase AGC, catalytic domain: M0ZYG5_SOLTU, M1BEU9_SOLTU, M1BRS8_SOLTU, M1C3S0_SOLTU, M1CM20_SOLTU, M1D360_SOLTU
Mixed, incl. L21-like superfamily, and Ribosomal protein L11, bacterial-type: M0ZMD5_SOLTU, M0ZWB6_SOLTU, M1A989_SOLTU, M1AH18_SOLTU, M1AMN3_SOLTU, M1AWE0_SOLTU, M1AYK6_SOLTU, M1B312_SOLTU, M1BCQ5_SOLTU, M1BEQ3_SOLTU, M1BP07_SOLTU, M1BQF5_SOLTU, M1BRG5_SOLTU, M1BWL5_SOLTU, M1C3W8_SOLTU, M1C5C5_SOLTU, M1CGN3_SOLTU, M1CNA2_SOLTU, M1CWR8_SOLTU, M1D7T8_SOLTU
Choline/ethanolamine kinase, and Molybdate-anion transporter: M1AKP3_SOLTU, M1AV11_SOLTU, M1BN42_SOLTU, M1CBW6_SOLTU, M1CEQ5_SOLTU
Phosphatidylethanolamine metabolic process, and Phosphoethanolamine N-methyltransferase: M1A4U0_SOLTU, M1AC31_SOLTU, M1AK28_SOLTU, M1AKP4_SOLTU, M1B2K6_SOLTU, M1B5G1_SOLTU, M1BUS8_SOLTU, M1BWC2_SOLTU, M1CCJ6_SOLTU, M1CT51_SOLTU
Ethanolamine-phosphate cytidylyltransferase, and Ethanolamine kinase activity: M1A4U0_SOLTU, M1AKP4_SOLTU, M1B2K6_SOLTU, M1BUS8_SOLTU, M1CCJ6_SOLTU
Mixed, incl. Tryptophan/tyrosine permease family, and Sphingolipid metabolism: M0ZM93_SOLTU, M0ZSL2_SOLTU, M0ZZ66_SOLTU, M1B4B4_SOLTU, PT1, M1BNM6_SOLTU, M1BP77_SOLTU, M1CIS8_SOLTU, M1CUE5_SOLTU, M1CZ44_SOLTU, M1D1A5_SOLTU, M1D1K2_SOLTU
Tryptophan/tyrosine permease family, and Metallothionein: M0ZM93_SOLTU, M1BP77_SOLTU, M1CIS8_SOLTU, M1CUE5_SOLTU, M1CZ44_SOLTU
Mixed, incl. L21-like superfamily, and L28p-like: M0ZWB6_SOLTU, M1AMN3_SOLTU, M1AYK6_SOLTU, M1B312_SOLTU, M1BCQ5_SOLTU, M1BEQ3_SOLTU, M1BWL5_SOLTU, M1C3W8_SOLTU, M1C5C5_SOLTU, M1CGN3_SOLTU, M1CWR8_SOLTU
Mixed, incl. Cold shock domain, and Blue light signaling pathway: M0ZHQ3_SOLTU, M0ZIC4_SOLTU, M0ZL17_SOLTU, M0ZMR8_SOLTU, M0ZMR9_SOLTU, M0ZW79_SOLTU, M0ZYG6_SOLTU, M1A3H5_SOLTU, M1B9H2_SOLTU, M1BCC7_SOLTU, M1BF66_SOLTU, M1C1T9_SOLTU, M1C4L6_SOLTU, M1CD09_SOLTU, M1CFG2_SOLTU, M1DCP1_SOLTU, M1E004_SOLTU, 34G
Mixed, incl. Cold shock domain, and Domain of unknown function: M0ZHQ3_SOLTU, M0ZIC4_SOLTU, M0ZL17_SOLTU, M0ZMR8_SOLTU, M0ZMR9_SOLTU, M0ZYG6_SOLTU, M1A3H5_SOLTU, M1BCC7_SOLTU, M1C4L6_SOLTU, M1CFG2_SOLTU, M1DCP1_SOLTU, M1E004_SOLTU, 34G
Cold shock domain, and Cyclin-dependent kinase 11/PITSLRE, catalytic domain: M0ZL17_SOLTU, M0ZMR9_SOLTU, M1BCC7_SOLTU, M1DCP1_SOLTU, M1E004_SOLTU
Mixed, incl. Domain of unknown function, and Zn-finger in ubiquitin-hydrolases and other protein: M0ZHQ3_SOLTU, M0ZIC4_SOLTU, M0ZYG6_SOLTU, M1A3H5_SOLTU, 34G
Blue light photoreceptor activity, and Receptor-like protein kinase ANXUR1-like: M0ZW79_SOLTU, M1B9H2_SOLTU, M1BF66_SOLTU, M1C1T9_SOLTU, M1CD09_SOLTU
Mixed, incl. Plastid ribosome, and L21-like superfamily: M0ZWB6_SOLTU, M1AMN3_SOLTU, M1BEQ3_SOLTU, M1C3W8_SOLTU, M1C5C5_SOLTU, M1CGN3_SOLTU
Embryonic meristem initiation, and Coactivator CBP, KIX domain superfamily: M1A5N2_SOLTU, M1A9A4_SOLTU, M1AKR2_SOLTU, M1CMC9_SOLTU, M1D1R2_SOLTU, M1D654_SOLTU, M1DPV3_SOLTU
Mixed, incl. NAC domain, and Cellular response to water deprivation: M0ZGR1_SOLTU, M0ZJ52_SOLTU, M1A0U0_SOLTU, M1A4L3_SOLTU, M1A7F4_SOLTU, M1AF56_SOLTU, M1AJ57_SOLTU, M1AJS0_SOLTU, MLO-2, M1B9D5_SOLTU, M1B9D6_SOLTU, M1B9D7_SOLTU, M1B9D8_SOLTU, M1B9I9_SOLTU, M1B9J0_SOLTU, M1BHN9_SOLTU, M1BJA0_SOLTU, M1BQQ2_SOLTU, M1C5X6_SOLTU, M1C622_SOLTU, M1C682_SOLTU, M1CZ26_SOLTU, M1CZ27_SOLTU, M1D9R2_SOLTU, M1DBU3_SOLTU, M1DHV8_SOLTU, M1DJ65_SOLTU, M1DJE8_SOLTU, M1DKR3_SOLTU, M1DS11_SOLTU, M1DU53_SOLTU, M1DXP8_SOLTU, M1DZ11_SOLTU, M1E0Z4_SOLTU
Zinc finger C2H2 superfamily, and NAC domain: M0ZJ52_SOLTU, M1A0U0_SOLTU, M1A4L3_SOLTU, M1A7F4_SOLTU, M1AF56_SOLTU, M1AJ57_SOLTU, MLO-2, M1B9D5_SOLTU, M1B9D6_SOLTU, M1B9D7_SOLTU, M1B9D8_SOLTU, M1B9I9_SOLTU, M1B9J0_SOLTU, M1BHN9_SOLTU, M1BJA0_SOLTU, M1BQQ2_SOLTU, M1C5X6_SOLTU, M1C622_SOLTU, M1C682_SOLTU, M1CZ26_SOLTU, M1CZ27_SOLTU, M1DBU3_SOLTU, M1DJ65_SOLTU, M1DJE8_SOLTU, M1DKR3_SOLTU, M1DS11_SOLTU, M1DU53_SOLTU, M1DXP8_SOLTU, M1E0Z4_SOLTU
Mixed, incl. Cellular response to water deprivation, and GEM-like protein: M0ZJ52_SOLTU, M1A0U0_SOLTU, M1A4L3_SOLTU, M1A7F4_SOLTU, MLO-2, M1B9D5_SOLTU, M1B9D6_SOLTU, M1B9D7_SOLTU, M1B9D8_SOLTU, M1B9I9_SOLTU, M1B9J0_SOLTU, M1BHN9_SOLTU, M1BJA0_SOLTU, M1BQQ2_SOLTU, M1C682_SOLTU, M1CZ27_SOLTU, M1DJE8_SOLTU
Mixed, incl. Cellular response to water deprivation, and Calmodulin-binding: M0ZJ52_SOLTU, M1A4L3_SOLTU, MLO-2, M1B9D5_SOLTU, M1B9D6_SOLTU, M1B9D7_SOLTU, M1B9D8_SOLTU, M1B9I9_SOLTU, M1B9J0_SOLTU, M1CZ27_SOLTU
Cellular response to water deprivation, and Calmodulin-binding: M1A4L3_SOLTU, MLO-2, M1B9D5_SOLTU, M1B9D6_SOLTU, M1B9J0_SOLTU
GEM-like protein, and Ethylene-responsive transcription factor: M1A0U0_SOLTU, M1A7F4_SOLTU, M1BJA0_SOLTU, M1BQQ2_SOLTU, M1C682_SOLTU, M1DJE8_SOLTU
NAC domain, and Zinc finger C2H2 superfamily: M1AF56_SOLTU, M1AJ57_SOLTU, M1C5X6_SOLTU, M1C622_SOLTU, M1CZ26_SOLTU, M1DBU3_SOLTU, M1DJ65_SOLTU, M1DKR3_SOLTU, M1DS11_SOLTU, M1DXP8_SOLTU, M1E0Z4_SOLTU
No apical meristem (NAM) protein, and Zinc finger C2H2 superfamily: M1AF56_SOLTU, M1AJ57_SOLTU, M1C5X6_SOLTU, M1C622_SOLTU, M1DXP8_SOLTU, M1E0Z4_SOLTU
Mixed, incl. Ubiquitin family, and Basic helix-loop-helix (bHLH) transcription factors ALC-like, plant: M0ZHR4_SOLTU, M0ZQB1_SOLTU, M0ZX27_SOLTU, M1A5X8_SOLTU, M1CDC5_SOLTU, M1CZG4_SOLTU, M1D834_SOLTU
Mixed, incl. Protein indeterminate-domain 1-16, and Pat1-like: M0ZUY6_SOLTU, M1A099_SOLTU, M1A218_SOLTU, M1A2F2_SOLTU, M1AJS6_SOLTU, M1AUK9_SOLTU, M1AYI4_SOLTU, M1B3H8_SOLTU, M1B988_SOLTU, M1BB04_SOLTU, M1BCN7_SOLTU, M1BEH7_SOLTU, M1BHZ5_SOLTU, M1BXM5_SOLTU, M1C039_SOLTU, M1C1H3_SOLTU, M1C2Q4_SOLTU, M1C3E1_SOLTU, M1C631_SOLTU, M1CH73_SOLTU, M1CT62_SOLTU, M1CVT2_SOLTU, M1D612_SOLTU
Mixed, incl. Protein indeterminate-domain 1-16, and Asymmetric cell division: M1A099_SOLTU, M1A218_SOLTU, M1A2F2_SOLTU, M1AYI4_SOLTU, M1B988_SOLTU, M1BCN7_SOLTU, M1BEH7_SOLTU, M1BXM5_SOLTU, M1C039_SOLTU, M1C1H3_SOLTU, M1C2Q4_SOLTU, M1CVT2_SOLTU
Mixed, incl. Bundle sheath cell fate specification, and Cyclin, C-terminal domain: M1A218_SOLTU, M1BCN7_SOLTU, M1BEH7_SOLTU, M1BXM5_SOLTU, M1C1H3_SOLTU
Regulation of gibberellic acid mediated signaling pathway, and GRAS domain family: M1A099_SOLTU, M1A2F2_SOLTU, M1AYI4_SOLTU, M1B988_SOLTU, M1C2Q4_SOLTU
Pat1-like, and Gastrulation: M1AUK9_SOLTU, M1BHZ5_SOLTU, M1C3E1_SOLTU, M1CT62_SOLTU, M1D612_SOLTU
Mixed, incl. HIT domain, and CASP-like protein 5: M1A106_SOLTU, M1A469_SOLTU, M1AB79_SOLTU, M1ACB9_SOLTU, M1AGK6_SOLTU, M1AH49_SOLTU, M1AV00_SOLTU, M1AWL5_SOLTU, M1B7T4_SOLTU, M1B8D7_SOLTU, M1BNH0_SOLTU, M1BQ72_SOLTU, M1BUL3_SOLTU, M1CL55_SOLTU, M1CQE7_SOLTU, M1CXY6_SOLTU
Mixed, incl. HIT domain, and Transcriptional Coactivator p15 (PC4): M1A106_SOLTU, M1A469_SOLTU, M1ACB9_SOLTU, M1AGK6_SOLTU, M1AV00_SOLTU, M1AWL5_SOLTU, M1B7T4_SOLTU, M1B8D7_SOLTU, M1BQ72_SOLTU, M1BUL3_SOLTU, M1CQE7_SOLTU
HIT domain, and Surfactant metabolism: M1A106_SOLTU, M1AV00_SOLTU, M1B7T4_SOLTU, M1BUL3_SOLTU, M1CQE7_SOLTU
CASP-like protein 5, and G-patch domain: M1AB79_SOLTU, M1AH49_SOLTU, M1BNH0_SOLTU, M1CL55_SOLTU, M1CXY6_SOLTU
Auxin signaling pathway, and Transport inhibitor response 1 domain: M0ZGK3_SOLTU, IAA4, M0ZMB4_SOLTU, M0ZQX0_SOLTU, M0ZRK1_SOLTU, M0ZRV4_SOLTU, M0ZRZ9_SOLTU, M0ZS01_SOLTU, M0ZWQ8_SOLTU, M0ZYB3_SOLTU, M1A336_SOLTU, M1A356_SOLTU, M1A4Z1_SOLTU, M1A5R2_SOLTU, M1A6A1_SOLTU, M1A6C6_SOLTU, M1A7J3_SOLTU, M1AE84_SOLTU, M1AG89_SOLTU, M1AH81_SOLTU, M1AK47_SOLTU, M1ASY1_SOLTU, M1AUN8_SOLTU, M1AWK9_SOLTU, M1AZU2_SOLTU, M1B1L9_SOLTU, M1BCG5_SOLTU, M1BD95_SOLTU, M1BHG9_SOLTU, M1BLK0_SOLTU, M1BP59_SOLTU, IAA3, M1BQR0_SOLTU, M1BSB7_SOLTU, M1BSE6_SOLTU, M1BUW3_SOLTU, M1BY35_SOLTU, M1BZM8_SOLTU, M1C0P1_SOLTU, M1C1I2_SOLTU, M1C7Y8_SOLTU, M1C954_SOLTU, M1CQB8_SOLTU, M1CV61_SOLTU, M1CZW4_SOLTU, M1D1Q6_SOLTU, M1D4H7_SOLTU, LOX1.6
AUX/IAA domain, and Transport inhibitor response 1 domain: M0ZGK3_SOLTU, IAA4, M0ZMB4_SOLTU, M0ZQX0_SOLTU, M0ZRK1_SOLTU, M0ZRV4_SOLTU, M0ZRZ9_SOLTU, M0ZS01_SOLTU, M0ZWQ8_SOLTU, M0ZYB3_SOLTU, M1A336_SOLTU, M1A356_SOLTU, M1A4Z1_SOLTU, M1A5R2_SOLTU, M1A6A1_SOLTU, M1A6C6_SOLTU, M1A7J3_SOLTU, M1AG89_SOLTU, M1AH81_SOLTU, M1AK47_SOLTU, M1ASY1_SOLTU, M1AUN8_SOLTU, M1AWK9_SOLTU, M1AZU2_SOLTU, M1B1L9_SOLTU, M1BCG5_SOLTU, M1BD95_SOLTU, M1BLK0_SOLTU, M1BP59_SOLTU, IAA3, M1BQR0_SOLTU, M1BSE6_SOLTU, M1BUW3_SOLTU, M1BZM8_SOLTU, M1C1I2_SOLTU, M1C7Y8_SOLTU, M1CV61_SOLTU, M1CZW4_SOLTU, M1D1Q6_SOLTU, M1D4H7_SOLTU, LOX1.6
AUX/IAA domain: M0ZGK3_SOLTU, IAA4, M0ZMB4_SOLTU, M0ZQX0_SOLTU, M0ZRK1_SOLTU, M0ZRV4_SOLTU, M0ZRZ9_SOLTU, M0ZS01_SOLTU, M0ZWQ8_SOLTU, M1A336_SOLTU, M1A356_SOLTU, M1A4Z1_SOLTU, M1A6A1_SOLTU, M1A6C6_SOLTU, M1A7J3_SOLTU, M1AG89_SOLTU, M1ASY1_SOLTU, M1AWK9_SOLTU, M1B1L9_SOLTU, M1BCG5_SOLTU, M1BD95_SOLTU, M1BP59_SOLTU, IAA3, M1BSE6_SOLTU, M1BUW3_SOLTU, M1BZM8_SOLTU, M1C1I2_SOLTU, M1C7Y8_SOLTU, M1D1Q6_SOLTU, M1D4H7_SOLTU, LOX1.6
